Pathway: Arginine and proline metabolism - Antarcticibacterium flavum
KEGG pathway afla00330
Organism: Antarcticibacterium flavum (Prokaryotes > Bacteria > Bacteroidota > Antarcticibacterium)
Genes are placed on KEGG's reference pathway by orthology. The organism may not use every step.
Class: Metabolism > Amino acid metabolism

## Proline metabolism (module M00972, complete in this genome)
Step 1: L-Ornithine <=> L-Glutamate 5-semialdehyde. L-Ornithine + 2-Oxoglutarate <=> L-Glutamate 5-semialdehyde + L-Glutamate (R00667, EC 2.6.1.13). Catalysed by ornithine--oxo-acid transaminase: rocD (FHG64_02395).
Step 2: L-Glutamate 5-semialdehyde <=> (S)-1-Pyrroline-5-carboxylate. L-Glutamate 5-semialdehyde <=> (S)-1-Pyrroline-5-carboxylate + H2O (R03314). Non-enzymatic.
Step 3: (S)-1-Pyrroline-5-carboxylate <=> L-Proline. L-Proline + NAD+ <=> (S)-1-Pyrroline-5-carboxylate + NADH + H+ (R01248, EC 1.5.1.2). Catalysed by pyrroline-5-carboxylate reductase: FHG64_03775, proC (FHG64_04415). Alternatively: L-Proline + NADP+ <=> (S)-1-Pyrroline-5-carboxylate + NADPH + H+ (R01251, EC 1.5.1.2). Catalysed by pyrroline-5-carboxylate reductase: FHG64_03775, proC.
Step 4: L-Proline => (S)-1-Pyrroline-5-carboxylate. L-Proline + Quinone <=> (S)-1-Pyrroline-5-carboxylate + Hydroquinone (R01253, EC 1.5.5.2). Catalysed by proline dehydrogenase: FHG64_00155.

## Proline biosynthesis, glutamate => proline (module M00015, complete in this genome)
Step 1: L-Glutamate => L-Glutamyl 5-phosphate. ATP + L-Glutamate <=> ADP + L-Glutamyl 5-phosphate (R00239, EC 2.7.2.11). Catalysed by glutamate 5-kinase: proB (FHG64_03780).
Step 2: L-Glutamyl 5-phosphate => L-Glutamate 5-semialdehyde. L-Glutamate 5-semialdehyde + Orthophosphate + NADP+ <=> L-Glutamyl 5-phosphate + NADPH + H+ (R03313, EC 1.2.1.41). Catalysed by glutamate-5-semialdehyde dehydrogenase: FHG64_03785.
Step 3: L-Glutamate 5-semialdehyde <=> (S)-1-Pyrroline-5-carboxylate. L-Glutamate 5-semialdehyde <=> (S)-1-Pyrroline-5-carboxylate + H2O (R03314). Non-enzymatic.
Step 4: (S)-1-Pyrroline-5-carboxylate <=> L-Proline. Reaction R01251 (FHG64_03775, proC), as in step 3 of module M00972.

## Further reactions
L-Arginine => Agmatine. L-Arginine <=> Agmatine + CO2 (R00566, EC 4.1.1.19). Catalysed by arginine decarboxylase: FHG64_10880.
N-Acetylputrescine => N4-Acetylaminobutanal. N-Acetylputrescine + H2O + Oxygen <=> N4-Acetylaminobutanal + Ammonia + Hydrogen peroxide (R04025, EC 1.4.3.4). Catalysed by monoamine oxidase: FHG64_17565.
L-Glutamate 5-semialdehyde => L-Glutamate. L-Glutamate 5-semialdehyde + NADP+ + H2O <=> L-Glutamate + NADPH + H+ (R13148, EC 1.2.1.88). Catalysed by 1-pyrroline-5-carboxylate dehydrogenase: pruA (FHG64_13565).
4-Guanidinobutanamide => 4-Guanidinobutanoate. 4-Guanidinobutanamide + H2O <=> 4-Guanidinobutanoate + Ammonia (R03180, EC 3.5.1.4). Catalysed by amidase: FHG64_15655.
Putrescine => N-Acetylputrescine. Acetyl-CoA + Putrescine <=> CoA + N-Acetylputrescine (R01154, EC 2.3.1.57). Catalysed by diamine N-acetyltransferase: FHG64_14360.
N1-(3-Aminopropyl)agmatine => Urea + Spermidine. N1-(3-Aminopropyl)agmatine + H2O <=> Spermidine + Urea (R10347, EC 3.5.3.24). Catalysed by N1-aminopropylagmatine ureohydrolase: speB (FHG64_10875).
Creatinine <=> Creatine. Creatinine + H2O <=> Creatine (R01884, EC 3.5.2.10). Catalysed by creatinine amidohydrolase: FHG64_11720.
L-Glutamate 5-semialdehyde => L-Glutamate. L-Glutamate 5-semialdehyde + NAD+ + H2O <=> L-Glutamate + NADH + H+ (R00245, EC 1.2.1.88). Catalysed by 1-pyrroline-5-carboxylate dehydrogenase: pruA.
(S)-1-Pyrroline-5-carboxylate => L-Glutamate. (S)-1-Pyrroline-5-carboxylate + NAD+ + 2 H2O <=> L-Glutamate + NADH + H+ (R00707, EC 1.2.1.88). Catalysed by 1-pyrroline-5-carboxylate dehydrogenase: pruA.
L-1-Pyrroline-3-hydroxy-5-carboxylate => Hydroxyproline. Hydroxyproline + NAD+ <=> L-1-Pyrroline-3-hydroxy-5-carboxylate + NADH + H+ (R03291, EC 1.5.1.2). Catalysed by pyrroline-5-carboxylate reductase: FHG64_03775, proC.
L-1-Pyrroline-3-hydroxy-5-carboxylate => Hydroxyproline. Hydroxyproline + NADP+ <=> L-1-Pyrroline-3-hydroxy-5-carboxylate + NADPH + H+ (R03293, EC 1.5.1.2). Catalysed by pyrroline-5-carboxylate reductase: FHG64_03775, proC.
L-4-Hydroxyglutamate semialdehyde => L-erythro-4-Hydroxyglutamate. L-erythro-4-Hydroxyglutamate + NADH + H+ <=> L-4-Hydroxyglutamate semialdehyde + NAD+ + H2O (R05051, EC 1.2.1.88). Catalysed by 1-pyrroline-5-carboxylate dehydrogenase: pruA.
L-erythro-4-Hydroxyglutamate => (4R)-4-Hydroxy-2-oxoglutarate. L-erythro-4-Hydroxyglutamate + 2-Oxoglutarate <=> (4R)-4-Hydroxy-2-oxoglutarate + L-Glutamate (R05052, EC 2.6.1.1). Catalysed by aspartate aminotransferase: FHG64_13470, FHG64_13850.
L-erythro-4-Hydroxyglutamate => (4R)-4-Hydroxy-2-oxoglutarate. D-Aspartate + (4R)-4-Hydroxy-2-oxoglutarate <=> Oxaloacetate + L-erythro-4-Hydroxyglutamate (R05053, EC 2.6.1.21). Catalysed by D-alanine transaminase: FHG64_15665.
L-1-Pyrroline-3-hydroxy-5-carboxylate => L-erythro-4-Hydroxyglutamate. L-1-Pyrroline-3-hydroxy-5-carboxylate + NAD+ + 2 H2O <=> L-erythro-4-Hydroxyglutamate + NADH + H+ (R04444, EC 1.2.1.88). Catalysed by 1-pyrroline-5-carboxylate dehydrogenase: pruA.
L-1-Pyrroline-3-hydroxy-5-carboxylate => L-erythro-4-Hydroxyglutamate. L-1-Pyrroline-3-hydroxy-5-carboxylate + NADP+ + 2 H2O <=> L-erythro-4-Hydroxyglutamate + NADPH + H+ (R04445, EC 1.2.1.88). Catalysed by 1-pyrroline-5-carboxylate dehydrogenase: pruA.
Peptide => L-Proline. Peptide + H2O <=> L-Proline + Peptide (R00135, EC 3.4.11.5). Catalysed by proline iminopeptidase: FHG64_04700.

## Modules complete in this genome
Proline biosynthesis, glutamate => proline (M00015)
Proline degradation, proline => glutamate (M00970)
Proline metabolism (M00972)
